MapMan bin: Coenzyme metabolism > iron-sulfur cluster assembly machinery > mitochondrial ISC system > transfer phase > assembly factor (IBA57)
Species: Punica granatum
Database: MapMan bin assignment (PLAZA 5.0)
Identifier: 7.11.2.2.4
Parent bin: Coenzyme metabolism > iron-sulfur cluster assembly machinery > mitochondrial ISC system > transfer phase

Genes assigned to this bin (1):
- PGR031G2216
